A KEGG organism pathway
Organism: Adelges cooleyi (spruce gall adelgid) (Eukaryotes > Animals > Insects > other Insecta)
The steps and any description are KEGG's general ones. This genome's genes are matched to them by orthology.

[Reactions]
  1-Methylxanthine => 1-Methyluric acid. 1-Methylxanthine + H2O + Oxygen <=> 1-Methyluric acid + Hydrogen peroxide (R07942, EC 1.17.3.2). Catalysed by xanthine dehydrogenase/oxidase: ry (126832968).
  1,7-Dimethylxanthine => 1,7-Dimethyluric acid. 1,7-Dimethylxanthine + Oxygen + H2O <=> 1,7-Dimethyluric acid + Hydrogen peroxide (R07977, EC 1.17.3.2). Catalysed by xanthine dehydrogenase/oxidase: ry.
  Theobromine => 3,7-Dimethyluric acid. Theobromine + H2O + Oxygen <=> 3,7-Dimethyluric acid + Hydrogen peroxide (R07978, EC 1.17.3.2). Catalysed by xanthine dehydrogenase/oxidase: ry.
  7-Methylxanthine => 7-Methyluric acid. 7-Methylxanthine + Oxygen + H2O <=> 7-Methyluric acid + Hydrogen peroxide (R07979, EC 1.17.3.2). Catalysed by xanthine dehydrogenase/oxidase: ry.

Name of this pathway: Caffeine metabolism - Adelges cooleyi (spruce gall adelgid)
KEGG pathway acoo00232
Class: Metabolism > Biosynthesis of other secondary metabolites
